# Oxidative phosphorylation - Blastomonas fulva
KEGG pathway bfw00190
Organism: Blastomonas fulva (Prokaryotes > Bacteria > Alphaproteobacteria > Blastomonas)
Projected from a reference pathway through KEGG orthologs, so not all of it need apply to this organism.
Class: Metabolism > Energy metabolism

## Reactions
* Succinate + Quinone => Fumarate + Hydroquinone. Quinone + Succinate <=> Hydroquinone + Fumarate (R02164, EC 1.3.5.1). Catalysed by succinate dehydrogenase flavoprotein subunit: B5J99_01790; succinate dehydrogenase iron-sulfur subunit: B5J99_09600; succinate dehydrogenase cytochrome b subunit: B5J99_01800; succinate dehydrogenase membrane anchor subunit: B5J99_01795.
* Ubiquinone + NADH + H+ => Ubiquinol + NAD+. Ubiquinone + NADH + H+ + 4 H+ <=> Ubiquinol + NAD+ + 4 H+ (R11945, EC 7.1.1.2). Catalysed by NADH-quinone oxidoreductase subunit A: B5J99_13500; NADH-quinone oxidoreductase subunit B: B5J99_13505; NADH-quinone oxidoreductase subunit C: B5J99_13510; NADH-quinone oxidoreductase subunit D: B5J99_13515; NADH-quinone oxidoreductase subunit E: B5J99_13525; NADH-quinone oxidoreductase subunit F: B5J99_13530; NADH-quinone oxidoreductase subunit G: B5J99_13535; NADH-quinone oxidoreductase subunit H: B5J99_13540; NADH-quinone oxidoreductase subunit I: B5J99_13545; NADH-quinone oxidoreductase subunit J: B5J99_13550; NADH-quinone oxidoreductase subunit K: B5J99_13555; NADH-quinone oxidoreductase subunit L: B5J99_13560; NADH-quinone oxidoreductase subunit M: B5J99_13565; NADH-quinone oxidoreductase subunit N: B5J99_13570.

## Other genes on the map
* B5J99_10570: FAD-dependent oxidoreductase [K03885; EC 1.6.5.9]
* B5J99_14185: FAD-dependent oxidoreductase [K03885; EC 1.6.5.9]
* B5J99_04975: ubiquinol-cytochrome c reductase iron-sulfur subunit [K00411; EC 7.1.1.8]
* B5J99_04980: cytochrome b [K00412]
* B5J99_04985: cytochrome c1 [K00413]
* B5J99_11850: protoheme IX farnesyltransferase [K02257; EC 2.5.1.141]
* B5J99_15570: cytochrome o ubiquinol oxidase subunit IV [K02300]
* B5J99_11860: cytochrome c oxidase subunit 3 [K02276; EC 7.1.1.9]
* B5J99_11845: cytochrome c oxidase subunit I [K02274; EC 7.1.1.9]
* B5J99_03625: cytochrome c oxidase subunit I [K15408; EC 7.1.1.9]
* B5J99_03620: hypothetical protein [K02275; EC 7.1.1.9]
* B5J99_11840: cytochrome c oxidase subunit II [K02275; EC 7.1.1.9]
* B5J99_11855: cytochrome c oxidase assembly protein [K02258]
* B5J99_06110: heme A synthase [K02259; EC 1.17.99.9]
* B5J99_02730: cytochrome c oxidase, cbb3-type subunit I [K00404; EC 7.1.1.9]
* B5J99_02735: cytochrome-c oxidase, cbb3-type subunit II [K00405]
* B5J99_02740: cytochrome C oxidase Cbb3 [K00407]
* B5J99_02745: cytochrome-c oxidase, cbb3-type subunit III [K00406]
* B5J99_15575: cytochrome o ubiquinol oxidase subunit III [K02299]
* B5J99_15580: cytochrome o ubiquinol oxidase subunit I [K02298; EC 7.1.1.3]
* B5J99_15585: ubiquinol oxidase subunit II [K02297; EC 7.1.1.3]
* B5J99_11620: cytochrome ubiquinol oxidase subunit I [K00425; EC 7.1.1.7]
* B5J99_19370: cytochrome d terminal oxidase subunit 1 [K00425; EC 7.1.1.7]
* B5J99_11625: cytochrome d ubiquinol oxidase subunit II [K00426; EC 7.1.1.7]
* B5J99_19365: cytochrome d ubiquinol oxidase subunit II [K00426; EC 7.1.1.7]
* B5J99_19360: cyd operon protein YbgT [K00424; EC 7.1.1.7]
* B5J99_01600: cytochrome C [K08738]
* B5J99_04425: cytochrome c family protein [K08738]
* B5J99_06215: hypothetical protein [K08738]
* B5J99_06390: cytochrome c family protein [K08738]
* B5J99_15075: cytochrome c family protein [K08738]
* B5J99_17120: F0F1 ATP synthase subunit alpha [K02111; EC 7.1.2.2, 7.2.2.1]
* B5J99_17130: F0F1 ATP synthase subunit beta [K02112; EC 7.1.2.2, 7.2.2.1]
* B5J99_17125: F0F1 ATP synthase subunit gamma [K02115]
* B5J99_17115: F0F1 ATP synthase subunit delta [K02113]
* B5J99_17135: ATP synthase F1 subunit epsilon [K02114]
* B5J99_10880: F0F1 ATP synthase subunit A [K02108]
* B5J99_10890: ATPase [K02109]
* B5J99_10895: F0F1 ATP synthase subunit B [K02109]
* B5J99_10885: F0F1 ATP synthase subunit C [K02110]
* B5J99_11170: inorganic pyrophosphatase [K01507; EC 3.6.1.1]
* B5J99_12690: RNA degradosome polyphosphate kinase [K00937; EC 2.7.4.1]

## Modules complete in this genome
* Cytochrome c oxidase, cbb3-type (M00156)
* Cytochrome bd ubiquinol oxidase (M00153)
* NADH:quinone oxidoreductase, prokaryotes (M00144)
* Succinate dehydrogenase, prokaryotes (M00149)
* Cytochrome bc1 complex respiratory unit (M00151)
* Cytochrome c oxidase, prokaryotes (M00155)
* Cytochrome o ubiquinol oxidase (M00417)
* F-type ATPase, prokaryotes and chloroplasts (M00157)
